Organism: Homo sapiens

Components:
MAPK14 (Mitogen-activated protein kinase 14, UniProt Q16539)
RHBDF1 (Inactive rhomboid protein 1, UniProt Q96CC6)
DUSP9 (Dual specificity protein phosphatase 9, UniProt Q99956)
MKNK1 (MAP kinase-interacting serine/threonine-protein kinase 1, UniProt Q9BUB5)
DUSP16 (Dual specificity protein phosphatase 16, UniProt Q9BY84)
MKNK2 (MAP kinase-interacting serine/threonine-protein kinase 2, UniProt Q9HBH9)

hu.MAP: huMAP3_07439.1
Evidence: machine learning method evidence used in automatic assertion (ECO:0008004)

Complex: Predicted complex DUSP16-DUSP9-MAPK14-MKNK1 and others
Complex Portal accession: CPX-20339